Organism: Cucumis sativus
Source: MapMan bin assignment (MapMan store resource 536)

Genes assigned to this bin (3):
- csav3_1g043600
- csav3_3g038260
- csav3_6g015100

MapMan bin: Plant reproduction > gametogenesis > E3 ubiquitin protein ligase (RHF)
Identifier: 28.2.1
Parent bin: Plant reproduction > gametogenesis
